Protein modification > lipidation > glycophosphatidylinositol (GPI) anchor addition > GPI pre-assembly > phosphodiesterase (PIG-O)
Populus trichocarpa, MapMan bin assignment (PLAZA 5.0)

Identifier: 18.3.4.1.8
Parent bin: Protein modification > lipidation > glycophosphatidylinositol (GPI) anchor addition > GPI pre-assembly

Genes assigned to this bin (1):
- LOC7475726 (uncharacterized LOC7475726)
